Urate degradation in Pichia inconspicua

Class: Purine metabolism. Proteins placed by automatic annotation (unreviewed entries).

Sub-pathway: (S)-allantoin from urate
Step 1 of 3: factor independent urate hydroxylase (EC 1.7.3.3). Genes: CANINC_004491 (A0A4T0WWZ1)
  urate + O2 + H2O = 5-hydroxyisourate + H2O2 [RHEA:21368]
